Organism: Solanum tuberosum
Source: MapMan bin assignment (PLAZA 5.0)

SKP1-CUL1-FBX (SCF) E3 ligase (179):
LOC102578305, LOC102578338, LOC102578485, LOC102578815, LOC102579979, LOC102580408, LOC102580828, LOC102580883, LOC102581361, LOC102581460, LOC102581632, LOC102581703, LOC102581755, LOC102581893, LOC102581901, LOC102581998, LOC102582064, LOC102582484, LOC102582817, LOC102582829, LOC102583336, LOC102583436, LOC102583476, LOC102583494, LOC102583909,
LOC102584314, LOC102584415, LOC102584855, LOC102584995, LOC102585204, LOC102585639, LOC102585877, LOC102586360, LOC102586464, LOC102587135, LOC102587143, LOC102587170, LOC102587314, LOC102587699, LOC102587989, LOC102588017, LOC102588185, LOC102588346, LOC102588424, LOC102589149, LOC102589673, LOC102589968, LOC102590223, LOC102590273, LOC102590325,
LOC102590429, LOC102590461, LOC102590482, LOC102590788, LOC102591056, LOC102591070, LOC102592290, LOC102592726, LOC102592783, LOC102593388, LOC102593603, LOC102593626, LOC102593658, LOC102593696, LOC102593718, LOC102594038, LOC102594220, LOC102595119, LOC102595125, LOC102595356, LOC102595839, LOC102596499, LOC102596509, LOC102596603, LOC102596809,
LOC102596989, LOC102597456, LOC102597955, LOC102598253, LOC102598676, LOC102598700, LOC102598921, LOC102599250, LOC102599259, LOC102599572, LOC102599876, LOC102599899, LOC102600072, LOC102600108, LOC102600273, LOC102600625, LOC102600727, LOC102600745, LOC102601177, LOC102601227, LOC102601387, LOC102601406, LOC102601575, LOC102601599, LOC102601655,
LOC102601769, LOC102601988, LOC102602109, LOC102603288, LOC102603457, LOC102604746, LOC102605003, LOC102605089, LOC102605238, LOC102605926, LOC107057664, LOC107057962, LOC107058042, LOC107059266, LOC107059864, LOC107060214, LOC107060591, LOC107060592, LOC107060603, LOC107061300, LOC107061520, LOC107061718, LOC107063186, LOC107063199, LOC107063206,
LOC107063499, LOC107063500, LOC107063502, PGSC0003DMG400002433, PGSC0003DMG400002699, PGSC0003DMG400003351, PGSC0003DMG400003428, PGSC0003DMG400003729, PGSC0003DMG400003796, PGSC0003DMG400007422, PGSC0003DMG400008948, PGSC0003DMG400009581, PGSC0003DMG400013111, PGSC0003DMG400013272, PGSC0003DMG400016805, PGSC0003DMG400020921, PGSC0003DMG400022247, PGSC0003DMG400022356, PGSC0003DMG400023053, PGSC0003DMG400024857, PGSC0003DMG400026173, PGSC0003DMG400027287, PGSC0003DMG400029801, PGSC0003DMG400031233, PGSC0003DMG400031292,
PGSC0003DMG400031300, PGSC0003DMG400033700, PGSC0003DMG400034923, PGSC0003DMG400035071, PGSC0003DMG400036000, PGSC0003DMG400036420, PGSC0003DMG400037423, PGSC0003DMG400037650, PGSC0003DMG400038083, PGSC0003DMG400038085, PGSC0003DMG400039032, PGSC0003DMG400039496, PGSC0003DMG400040284, PGSC0003DMG400040459, PGSC0003DMG400040733, PGSC0003DMG400040830, PGSC0003DMG400041336, PGSC0003DMG400041806, PGSC0003DMG400042909, PGSC0003DMG400043483, PGSC0003DMG400043742, PGSC0003DMG400043773, PGSC0003DMG400043993, PGSC0003DMG400044791, PGSC0003DMG400044834,
PGSC0003DMG400045645, PGSC0003DMG400045722, PGSC0003DMG401013254, PGSC0003DMG401023052

CUL3-BTB E3 ligase (37):
- LOC102587555 (BTB/POZ domain-containing protein NPY4-like)
- LOC102604689 (BTB/POZ domain-containing protein NPY1)
- LOC102582857 (BTB/POZ and TAZ domain-containing protein 1-like)
- LOC102582161 (BTB/POZ domain-containing protein POB1-like)
- PGSC0003DMG400027977
- LOC102605397 (cullin-3A)
- LOC102602019 (BTB/POZ domain-containing protein POB1-like)
- LOC102600340 (BTB/POZ domain-containing protein At1g55760)
- LOC102602997 (BTB/POZ domain-containing protein POB1-like)
- LOC102589934 (BTB/POZ domain-containing protein NPY3)
- PGSC0003DMG402008399
- PGSC0003DMG400047169
- PGSC0003DMG400011359
- LOC102585851 (BTB/POZ domain-containing protein At5g48800)
- LOC102594789 (BTB/POZ domain-containing protein At1g21780)
- LOC102585563 (BTB/POZ domain-containing protein At3g19850-like)
- LOC102583750 (BTB/POZ and TAZ domain-containing protein 3-like)
- LOC102588086 (BTB/POZ and MATH domain-containing protein 4-like)
- LOC102599562 (BTB/POZ and MATH domain-containing protein 4-like)
- PGSC0003DMG400012310
- LOC102600907 (BTB/POZ and TAZ domain-containing protein 3-like)
- LOC102595373 (BTB/POZ domain-containing protein POB1-like)
- LOC102586525 (cullin-3A-like)
- PGSC0003DMG400001232
- LOC102602768 (BTB/POZ and MATH domain-containing protein 2)
- LOC102602068 (BTB/POZ and TAZ domain-containing protein 1)
- LOC102595778 (root phototropism protein 3-like)
- LOC102595349 (BTB/POZ and MATH domain-containing protein 3)
- PGSC0003DMG400021422
- LOC102588886 (BTB/POZ domain-containing protein NPY2)
- LOC102595805 (BTB/POZ domain-containing protein POB1-like)
- LOC102603903 (root phototropism protein 3)
- LOC102583194 (BTB/POZ and TAZ domain-containing protein 1-like)
- PGSC0003DMG400035317
- LOC102601643 (BTB/POZ and MATH domain-containing protein 2-like)
- LOC102583100 (BTB/POZ domain-containing protein NPY2-like)
- LOC102590740 (BTB/POZ domain-containing protein At5g67385-like)

CUL4-DDB1 E3 ligase (9):
- LOC102585575 (WD repeat-containing protein 70)
- LOC102593062 (protein SUPPRESSOR OF PHYA-105 1-like)
- PGSC0003DMG400015319
- LOC102603271 (DDB1- and CUL4-associated factor 8-like)
- PGSC0003DMG400031459
- LOC102585248 (DDB1- and CUL4-associated factor 8-like)
- PGSC0003DMG400018642
- LOC102592355 (E3 ubiquitin-protein ligase COP1-like)
- LOC102605430 (E3 ubiquitin-protein ligase COP1-like)

MapMan bin: Protein homeostasis > ubiquitin-proteasome system > ubiquitin-fold protein conjugation > Cullin-based ubiquitylation complexes
Identifier: 19.2.2.8
Parent bin: Protein homeostasis > ubiquitin-proteasome system > ubiquitin-fold protein conjugation
Child terms with annotated genes: Protein homeostasis > ubiquitin-proteasome system > ubiquitin-fold protein conjugation > Cullin-based ubiquitylation complexes > SKP1-CUL1-FBX (SCF) E3 ubiquitin ligase complexes (179); Protein homeostasis > ubiquitin-proteasome system > ubiquitin-fold protein conjugation > Cullin-based ubiquitylation complexes > CUL3-BTB E3 ubiquitin ligase complexes (37); Protein homeostasis > ubiquitin-proteasome system > ubiquitin-fold protein conjugation > Cullin-based ubiquitylation complexes > CUL4-DDB1 E3 ubiquitin ligase complexes (9)
